Galactose metabolism in Leersia perrieri

Class: Carbohydrate metabolism. Proteins placed by automatic annotation (unreviewed entries).

Member: UDP-glucose 4-epimerase (EC 5.1.3.2). Genes: LPERR05G23780 (A0A0D9WKL3), LPERR09G03820 (A0A0D9XCH0), LPERR09G13110 (A0A0D9XFV7)
  UDP-alpha-D-glucose = UDP-alpha-D-galactose [RHEA:22168]
Other members. Genes: LPERR08G02050 (A0A0D9X421)
